# Pseudoxanthoma Elasticum-Like Disorder with Multiple Coagulation Factor Deficiency

Organism: Mus musculus
Source: Rat Genome Database disease ontology annotations
Evidence codes: ISO sequence orthology

Genes annotated directly (1):
- Ggcx (gamma-glutamyl carboxylase): ISO from CTD; ISO from OMIM; ISO PMID:17110937; 1 more

Identifier: DOID:9003245
Synonyms: BODY SKIN HYPERLAXITY DUE TO VITAMIN K-DEPENDENT COAGULATION FACTOR DEFICIENCY; PXE-Like Disorder with Multiple Coagulation Factor Deficiency
Parent terms: is a pseudoxanthoma elasticum; is a Coagulation Protein Disorders
